# Folate transport and metabolism - Cryptococcus decagattii
KEGG pathway cdec04981
Organism: Cryptococcus decagattii (Eukaryotes > Fungi > Basidiomycetes > Tremellomycetes)
Derived from the reference map by orthology, which does not show that the pathway is active here.
Class: Organismal Systems > Digestive system

Genes:
  IAS62_005279 (89992049): dihydrofolate reductase [K00287; EC 1.5.1.3]
  IAS62_005335 (89992105): homocysteine S-methyltransferase [K00547; EC 2.1.1.10]
  IAS62_000129 (89986905): thymidylate synthase [K00560; EC 2.1.1.45]
  IAS62_000040 (89986816): glycine hydroxymethyltransferase [K00600; EC 2.1.2.1]
  IAS62_001048 (89987823): folylpolyglutamate synthase [K01930; EC 6.3.2.17]
  IAS62_001879 (89988653): 5-formyltetrahydrofolate cyclo-ligase [K01934; EC 6.3.3.2]
  IAS62_000943 (89987718): ATP-binding cassette, subfamily C (CFTR/MRP), member 1 [K05665; EC 7.6.2.3]
  IAS62_004205 (89990977): ATP-binding cassette, subfamily G (WHITE), member 2 [K05681]
  IAS62_000629 (89987405): methylenetetrahydrofolate reductase (NADPH) [K25004; EC 1.5.1.53]
  IAS62_001672 (89988446): methylenetetrahydrofolate reductase (NADPH) [K25004; EC 1.5.1.53]
